Formaldehyde assimilation via RuMP pathway in Sinomonas atrocyanea

Class: One-carbon metabolism. Proteins placed by automatic annotation (unreviewed entries).

Sub-pathway: D-fructose 6-phosphate from D-ribulose 5-phosphate and formaldehyde
Step 1 of 2: 3-hexulose-6-phosphate synthase (EC 4.1.2.43). Genes: SA2016_3449 (A0A127A3V7), SA2016_3841 (A0A127A4T2), SA2016_3840 (A0A127A5R3)
  D-ribulose 5-phosphate + formaldehyde = D-arabino-hex-3-ulose 6-phosphate [RHEA:25201]
